L-phenylalanine biosynthesis in Alloiococcus otitis ATCC 51267

Class: Amino-acid biosynthesis. Proteins placed by automatic annotation (unreviewed entries).

Sub-pathway: phenylpyruvate from prephenate
Step 1 of 1: prephenate dehydratase (EC 4.2.1.51). Genes: HMPREF9698_00990 (K9E9U9)
  prephenate + H(+) = 3-phenylpyruvate + CO2 + H2O [RHEA:21648]
